Glycolysis / Gluconeogenesis in Inquilinus limosus
Subsystem of EMBL GEMs Inquilinus limosus, a genome-scale metabolic model of Inquilinus limosus. It holds 20 reactions and 30 genes.
The model file names no subsystems; reactions are grouped by the subsystem or pathway that their identifiers have in BiGG, VMH, KEGG or MetaCyc, so a group may be only a fragment of its pathway.

1. Enolase (ENO), EC 4.2.1.11
   D-Glycerate 2-phosphate <-> H2O + Phosphoenolpyruvate  (cytosol)
   Genes: WP_088149915.1

2. Pyruvate kinase (PYK), EC 2.7.1.40
   ADP + H+ + Phosphoenolpyruvate -> ATP + Pyruvate  (cytosol)
   Genes: WP_088151144.1 or WP_088152372.1

3. Pyruvate-ferredoxin oxidoreductase (POR_syn), EC 1.2.7.1, 1.2.7.11
   CoA + Pyruvate + 2 Oxidized ferredoxin -> Acetyl-CoA + CO2 + H+ + 2 Reduced ferredoxin  (cytosol)

4. Glucose 6 phosphate isomerase (G6PI3), EC 5.3.1.9
   Beta D glucose 6 phosphate <-> D-Fructose 6-phosphate  (cytosol)

5. Phosphofructokinase (PFK), EC 2.7.1.11
   ATP + D-Fructose 6-phosphate -> ADP + D-Fructose 1,6-bisphosphate + H+  (cytosol)
   Genes: WP_034842419.1

6. Fructose-bisphosphate aldolase (FBA), EC 4.1.2.13
   D-Fructose 1,6-bisphosphate <-> Dihydroxyacetone phosphate + Glyceraldehyde 3-phosphate  (cytosol)
   Genes: WP_088150604.1 or WP_088151529.1 or WP_088155376.1 or WP_088157209.1

7. Triose-phosphate isomerase (TPI), EC 5.3.1.1
   Dihydroxyacetone phosphate <-> Glyceraldehyde 3-phosphate  (cytosol)
   Genes: WP_088152217.1 or WP_088153160.1

8. Glyceraldehyde-3-phosphate dehydrogenase (GAPD), EC 1.2.1.59
   Glyceraldehyde 3-phosphate + NAD+ + Phosphate <-> 3-Phospho-D-glyceroyl phosphate + H+ + NADH  (cytosol)
   Genes: WP_088153968.1

9. Phosphoglycerate kinase (PGK), EC 2.7.2.3
   3-Phospho-D-glycerate + ATP <-> 3-Phospho-D-glyceroyl phosphate + ADP  (cytosol)
   Genes: WP_088152217.1

10. Fructose-bisphosphatase (FBP), EC 3.1.3.11
   D-Fructose 1,6-bisphosphate + H2O -> D-Fructose 6-phosphate + Phosphate  (cytosol)
   Genes: WP_088153506.1 or WP_088155762.1 or WP_088157213.1

11. Glucose-6-phosphate isomerase (PGI), EC 5.3.1.9
   D-Glucose 6-phosphate <-> D-Fructose 6-phosphate  (cytosol)
   Genes: WP_088151226.1

12. Glycine-cleavage complex (GCCc), EC 1.8.1.4
   NAD+ + Dihydrolipolprotein -> H+ + NADH + Lipoylprotein  (cytosol)
   Genes: WP_088150134.1

13. Hexokinase (D-glucose:ATP) (HEX1), EC 2.7.1.2
   ATP + D-Glucose -> ADP + D-Glucose 6-phosphate + H+  (cytosol)
   Genes: WP_088149515.1 or WP_088151610.1 or WP_088152227.1 or WP_088157227.1

14. Phosphoglycerate mutase (PGM), EC 5.4.2.12
   D-Glycerate 2-phosphate <-> 3-Phospho-D-glycerate  (cytosol)
   Genes: WP_088151327.1 or WP_088152067.1 or WP_088152361.1 or WP_088158041.1

15. 1,4-alpha-glucan branching enzyme (glycogen -> bglycogen) (GLBRAN2), EC 2.4.1.18
   Glycogen -> Branching glycogen  (cytosol)
   Genes: WP_088152667.1

16. Glycogen phosphorylase (GLCP2), EC 2.4.1.1
   Branching glycogen + Phosphate -> D-Glucose 1-phosphate  (cytosol)
   Genes: WP_088152806.1

17. Glucose-1-phosphate adenylyltransferase (GLGC), EC 2.7.7.27
   ATP + D-Glucose 1-phosphate + H+ -> ADPglucose + Diphosphate  (cytosol)
   Genes: WP_088155354.1

18. Glycogen synthase (ADPGlc) (GLCS1), EC 2.4.1.21
   ADPglucose -> ADP + Glycogen + H+  (cytosol)
   Genes: WP_088153325.1 or WP_088155356.1

19. Glycogen phosphorylase (GLCP)
   Glycogen + Phosphate -> D-Glucose 1-phosphate  (cytosol)
   Genes: WP_088152806.1

20. Glycogen debranching enzyme (bglycogen -> glycogen) (GLDBRAN2), EC 2.4.1.18
   Branching glycogen -> Glycogen  (cytosol)
   Genes: WP_088152669.1